EMBL GEMs Simplicispira psychrophila DSM 11588: Tyrosine, Tryptophan, and Phenylalanine Metabolism
Organism: Simplicispira psychrophila DSM 11588
19 reactions and 23 genes.
The model file names no subsystems; reactions are grouped by the subsystem or pathway that their identifiers have in BiGG, VMH, KEGG or MetaCyc, so a group may be only a fragment of its pathway.

- D-Erythrose 4-phosphate + H2O + Phosphoenolpyruvate → 2-Dehydro-3-deoxy-D-arabino-heptonate 7-phosphate + Phosphate in the cytosol. 3-deoxy-D-arabino-heptulosonate 7-phosphate synthetase (EC 2.5.1.54), encoded by WP_027994329.1.
- 2-Dehydro-3-deoxy-D-arabino-heptonate 7-phosphate → 3-Dehydroquinate + Phosphate in the cytosol. 3-dehydroquinate synthase (EC 4.2.3.4), encoded by WP_027994352.1.
- 3-Dehydroquinate → 3-Dehydroshikimate + H2O in the cytosol. 3-dehydroquinate dehydratase, irreversible (EC 4.2.1.10), encoded by WP_027996577.1.
- 3-Dehydroshikimate + H+ + NADPH ⇌ NADP+ + Shikimate in the cytosol. Shikimate dehydrogenase (EC 1.1.1.282), encoded by WP_027994337.1.
- ATP + Shikimate → ADP + H+ + Shikimate 5-phosphate in the cytosol. Shikimate kinase (EC 2.7.1.71), encoded by WP_037471906.1.
- Phosphoenolpyruvate + Shikimate 5-phosphate ⇌ 5-O-(1-Carboxyvinyl)-3-phosphoshikimate + Phosphate in the cytosol. 3-phosphoshikimate 1-carboxyvinyltransferase (EC 2.5.1.19), encoded by WP_027995995.1 or WP_027995996.1.
- 5-O-(1-Carboxyvinyl)-3-phosphoshikimate → Chorismate + Phosphate in the cytosol. Chorismate synthase (EC 4.2.3.5), encoded by WP_027996080.1.
- Chorismate + L-Glutamine → Anthranilate + L-Glutamate + H+ + Pyruvate in the cytosol. Anthranilate synthase (EC 4.1.3.27), encoded by WP_027994462.1 and WP_027994464.1.
- Anthranilate + 5-Phospho-alpha-D-ribose 1-diphosphate → Diphosphate + N-(5-Phospho-D-ribosyl)anthranilate in the cytosol. Anthranilate phosphoribosyltransferase (EC 2.4.2.18), encoded by WP_027994460.1 or WP_027995787.1.
- N-(5-Phospho-D-ribosyl)anthranilate → 1-(2-Carboxyphenylamino)-1-deoxy-D-ribulose 5-phosphate in the cytosol. Phosphoribosylanthranilate isomerase (irreversible) (EC 5.3.1.24), encoded by WP_027995271.1.
- 1-(2-Carboxyphenylamino)-1-deoxy-D-ribulose 5-phosphate + H+ → C'-(3-Indolyl)-glycerol 3-phosphate + CO2 + H2O in the cytosol. Indole-3-glycerol-phosphate synthase (EC 4.1.1.48), encoded by WP_027994459.1.
- C'-(3-Indolyl)-glycerol 3-phosphate + L-Serine → Glyceraldehyde 3-phosphate + H2O + L-Tryptophan in the cytosol. Tryptophan synthase (indoleglycerol phosphate) (EC 4.2.1.20), encoded by WP_027995269.1 and WP_027995270.1.
- C'-(3-Indolyl)-glycerol 3-phosphate → Glyceraldehyde 3-phosphate + Indole in the cytosol. Tryptophan synthase (indoleglycerol phosphate) (EC 4.2.1.20), encoded by WP_027995269.1.
- Indole + L-Serine → H2O + L-Tryptophan in the cytosol. Tryptophan synthase (indole) (EC 4.2.1.20), encoded by WP_027995270.1 or WP_027996692.1.
- 2-Oxoglutarate + L-Phenylalanine ⇌ L-Glutamate + Phenylpyruvate in the cytosol. Phenylalanine transaminase (EC 2.6.1.9), encoded by WP_027994703.1 or WP_027994971.1 or WP_027995615.1 or WP_027995900.1 or WP_027996307.1.
- 2-Oxoglutarate + L-Tyrosine ⇌ 3-(4-Hydroxyphenyl)pyruvate + L-Glutamate in the cytosol. Tyrosine transaminase (EC 2.6.1.1, 2.6.1.5, 2.6.1.57), encoded by WP_027994971.1 or WP_027995615.1 or WP_027996307.1.
- Chorismate → Prephenate in the cytosol. Chorismate mutase (EC 5.4.99.5), encoded by WP_027995997.1.
- NAD+ + Prephenate → 3-(4-Hydroxyphenyl)pyruvate + CO2 + NADH in the cytosol. Prephenate dehydrogenase (EC 1.3.1.12), encoded by WP_027995996.1.
- H+ + Prephenate → CO2 + H2O + Phenylpyruvate in the cytosol. Prephenate dehydratase (EC 4.2.1.91), encoded by WP_027995997.1.